A KEGG organism pathway
Organism: Amborella trichopoda (Eukaryotes > Plants > Basal angiosperms > Amborella family)
Projected from a reference pathway through KEGG orthologs, so not all of it need apply to this organism.

Reaction sequence 1 (genes listed for only part of it)
(1) D-Galactose <=> alpha-D-Galactose (R10619, EC 5.1.3.3). Catalysed by aldose 1-epimerase: 18422271, 18422407.
(2) alpha-D-Galactose => alpha-D-Galactose 1-phosphate. Reaction R01092. No gene is listed for this step.
(3) alpha-D-Galactose 1-phosphate + UDP-glucose <=> UDP-alpha-D-galactose + D-Glucose 1-phosphate. UDP-glucose + alpha-D-Galactose 1-phosphate <=> D-Glucose 1-phosphate + UDP-alpha-D-galactose (R00955, EC 2.7.7.12). Catalysed by UDPglucose--hexose-1-phosphate uridylyltransferase: 18421433.
(4) UDP-alpha-D-galactose <=> UDP-glucose. UDP-glucose <=> UDP-alpha-D-galactose (R00291, EC 5.1.3.2). Catalysed by UDP-glucose 4-epimerase: 18439266, 18439267, 18447706.

Further reactions
* D-Tagatose 6-phosphate <=> D-Tagatose 1,6-bisphosphate. D-Tagatose 6-phosphate + ATP <=> D-Tagatose 1,6-bisphosphate + ADP (R03236, EC 2.7.1.11). Catalysed by 6-phosphofructokinase 1: PFK5 (18422303), 18428262, 18438590, 18443495, 18446467, PFK2 (18447499).
* D-Tagatose 6-phosphate <=> D-Tagatose 1,6-bisphosphate. CTP + D-Tagatose 6-phosphate <=> CDP + D-Tagatose 1,6-bisphosphate (R03237, EC 2.7.1.11). Catalysed by 6-phosphofructokinase 1: PFK5, 18428262, 18438590, 18443495, 18446467, PFK2.
* D-Tagatose 6-phosphate <=> D-Tagatose 1,6-bisphosphate. UTP + D-Tagatose 6-phosphate <=> UDP + D-Tagatose 1,6-bisphosphate (R03238, EC 2.7.1.11). Catalysed by 6-phosphofructokinase 1: PFK5, 18428262, 18438590, 18443495, 18446467, PFK2.
* D-Tagatose 6-phosphate <=> D-Tagatose 1,6-bisphosphate. ITP + D-Tagatose 6-phosphate <=> IDP + D-Tagatose 1,6-bisphosphate (R03239, EC 2.7.1.11). Catalysed by 6-phosphofructokinase 1: PFK5, 18428262, 18438590, 18443495, 18446467, PFK2.
* alpha-D-Galactose 1-phosphate <=> UDP-alpha-D-galactose. UTP + alpha-D-Galactose 1-phosphate <=> Diphosphate + UDP-alpha-D-galactose (R00502, EC 2.7.7.64). Catalysed by UDP-sugar pyrophosphorylase: USP (18424675).
* Lactose => alpha-D-Glucose + D-Galactose. Lactose + H2O <=> alpha-D-Glucose + D-Galactose (R01678, EC 3.2.1.23). Catalysed by beta-galactosidase: 18444545; beta-galactosidase: BGAL17 (18444788).
* alpha-D-Glucose <=> alpha-D-Glucose 6-phosphate. ATP + alpha-D-Glucose <=> ADP + alpha-D-Glucose 6-phosphate (R01786, EC 2.7.1.1). Catalysed by hexokinase: HXK3 (18424818), 18433291, 18443460.
* Galactan => D-Galactose. Galactan + H2O <=> D-Galactose + Galactan (R01105, EC 3.2.1.23). Catalysed by beta-galactosidase: 18444545.
* UDP-alpha-D-galactose => alpha-D-Galactosyl-(1->3)-1D-myo-inositol. UDP-alpha-D-galactose + myo-Inositol <=> UDP + alpha-D-Galactosyl-(1->3)-1D-myo-inositol (R01192, EC 2.4.1.123). Catalysed by inositol 3-alpha-galactosyltransferase: GOLS4 (18430513), 18431416.
* alpha-D-Galactosyl-(1->3)-1D-myo-inositol <=> D-Galactose + myo-Inositol. alpha-D-Galactosyl-(1->3)-1D-myo-inositol + H2O <=> myo-Inositol + D-Galactose (R01194, EC 3.2.1.22). Catalysed by alpha-galactosidase: 18431500, 18433558, 18438394, 18438395.
* Sucrose + alpha-D-Galactosyl-(1->3)-1D-myo-inositol => Raffinose. alpha-D-Galactosyl-(1->3)-1D-myo-inositol + Sucrose <=> myo-Inositol + Raffinose (R02411, EC 2.4.1.82). Catalysed by raffinose synthase: 18423247, SIP2 (18428984), 18430761, 18442209, 18442210, DIN10 (18446338), 18447473.
* Raffinose => Sucrose. Raffinose + H2O <=> D-Galactose + Sucrose (R01103, EC 3.2.1.22). Catalysed by alpha-galactosidase: 18431500, 18433558, 18438394, 18438395.
* Sucrose => D-Glucose + D-Fructose. Sucrose + H2O <=> D-Fructose + D-Glucose (R00801, EC 3.2.1.20, 3.2.1.26). Catalysed by alpha-glucosidase: 18427275; beta-fructofuranosidase: 18422654, 18435499, 18444063, 18448189.
* Raffinose => Melibiose. Raffinose + H2O <=> Melibiose + D-Fructose (R02410, EC 3.2.1.26). Catalysed by beta-fructofuranosidase: 18422654, 18435499, 18444063, 18448189.
* Melibiose => D-Galactose + D-Glucose. Melibiose + H2O <=> D-Galactose + D-Glucose (R01101, EC 3.2.1.22). Catalysed by alpha-galactosidase: 18431500, 18433558, 18438394, 18438395.
* Raffinose => Stachyose. alpha-D-Galactosyl-(1->3)-1D-myo-inositol + Raffinose <=> myo-Inositol + Stachyose (R03418, EC 2.4.1.67). Catalysed by stachyose synthetase: 18431268, STS (18431269).
* Stachyose => D-Galactose + Raffinose. Stachyose + H2O <=> Raffinose + D-Galactose (R03634, EC 3.2.1.22). Catalysed by alpha-galactosidase: 18431500, 18433558, 18438394, 18438395.
* Stachyose => D-Gal alpha 1->6D-Gal alpha 1->6D-Glucose. Stachyose + H2O <=> D-Gal alpha 1->6D-Gal alpha 1->6D-Glucose + D-Fructose (R03635, EC 3.2.1.26). Catalysed by beta-fructofuranosidase: 18422654, 18435499, 18444063, 18448189.
* D-Gal alpha 1->6D-Gal alpha 1->6D-Glucose => Melibiose + D-Galactose. D-Gal alpha 1->6D-Gal alpha 1->6D-Glucose + H2O <=> D-Galactose + Melibiose (R05549, EC 3.2.1.22). Catalysed by alpha-galactosidase: 18431500, 18433558, 18438394, 18438395.
* D-Glucose 1-phosphate <=> UDP-glucose. UTP + D-Glucose 1-phosphate <=> Diphosphate + UDP-glucose (R00289, EC 2.7.7.64, 2.7.7.9). Catalysed by UTP--glucose-1-phosphate uridylyltransferase: 18445623; UDP-sugar pyrophosphorylase: USP.
* D-Glucose 1-phosphate <=> alpha-D-Glucose 6-phosphate (R00959, EC 5.4.2.2). Catalysed by phosphoglucomutase: 18422474, PGM (18424241).
* 3-beta-D-Galactosyl-sn-glycerol <=> Glycerol + D-Galactose. 3-beta-D-Galactosyl-sn-glycerol + H2O <=> D-Galactose + Glycerol (R01104, EC 3.2.1.22). Catalysed by alpha-galactosidase: 18431500, 18433558, 18438394, 18438395.
* Epimelibiose <=> D-Mannose + D-Galactose. Epimelibiose + H2O <=> D-Mannose + D-Galactose (R01329, EC 3.2.1.22). Catalysed by alpha-galactosidase: 18431500, 18433558, 18438394, 18438395.
* Melibiitol <=> D-Sorbitol + D-Galactose. Melibiitol + H2O <=> D-Sorbitol + D-Galactose (R02926, EC 3.2.1.22). Catalysed by alpha-galactosidase: 18431500, 18433558, 18438394, 18438395.

The pathway described above: Galactose metabolism - Amborella trichopoda
KEGG pathway atr00052
Class: Metabolism > Carbohydrate metabolism
